Organism: Miniimonas S16, genome GCF_003074035.1 (Actinomycetota); 6 of 10 orthologous groups of one pathway present.

- ThrA, Homoserine dehydrogenase (COG0460; EC 1.1.1.3): DCS86_RS03960 (WP_108719965.1, 446 aa)
- MetC, Cystathionine gamma-synthase (COG0626; EC 2.5.1.48): DCS86_RS03220 (WP_234417907.1, 379 aa), DCS86_RS07025 (WP_108718403.1, 408 aa)
- MET2, Homoserine O-acetyltransferase (COG2021; EC 2.3.1.31): DCS86_RS11375 (WP_234417960.1, 387 aa)
- MET17, O-acetylhomoserine sulfhydrylase (COG2873; EC 2.5.1.49): DCS86_RS11370 (WP_108719082.1, 459 aa), DCS86_RS14285 (WP_108719563.1, 457 aa)
- MetE, Methionine synthase II (cobalamin-independent) (COG0620; EC 2.1.1.14): DCS86_RS07465 (WP_108718479.1, 397 aa), DCS86_RS07815 (WP_108718533.1, 790 aa)
- MetK, S-adenosylmethionine synthetase (COG0192; EC 2.5.1.6): DCS86_RS00940 (WP_199916495.1, 401 aa)
Not found in this genome: MetA (COG1897), MetH1 (COG0646), MetH2 (COG1410), MetK2 (COG1812)

Pathway or system: Methionine biosynthesis.
